MapMan bin: Cell cycle organisation > organelle division > plastid division > peptidoglycan system > UDP-N-acetylmuramic acid formation > enzyme MurA
Species: Actinidia chinensis
Database: MapMan bin assignment (PLAZA 5.0)
Identifier: 13.6.1.8.1.1
Parent bin: Cell cycle organisation > organelle division > plastid division > peptidoglycan system > UDP-N-acetylmuramic acid formation

Genes assigned to this bin (2):
- Actinidia18798
- Actinidia35215
